Homologous recombination - Cercocebus atys (sooty mangabey)
KEGG pathway caty03440
Organism: Cercocebus atys (sooty mangabey) (Eukaryotes > Animals > Mammals > Primates)
Genes are placed on KEGG's reference pathway by orthology. The organism may not use every step.
Class: Genetic Information Processing > Replication and repair

[Interactions and regulation (reference wiring, genes placed by orthology)]
- ATM phosphorylates BRCA1.
- BRCA1 binds BRIP1, BARD1, RBBP8, PALB2 and ABRAXAS1.
- BRCA1 is linked to BRCA2 and SEM1 (relation type not given).
- RBBP8 binds MRE11.
- BRIP1 binds TOPBP1.
- BRCA2 binds SEM1.
- PALB2 binds BRCA2.
- 105599742 [RAD50] binds MRE11 and RBBP8.
- 105599742 [RAD50] is linked to NBN (relation type not given).
- BABAM1 binds BABAM2, BRCC3 and ABRAXAS1.
- BABAM1 is linked to 105581714 [UIMC1] (relation type not given).
- SYCP3/105571810 [SYCP3] inhibits BRCA2.

[Genes]
- PNPT1 (105576408): LOW QUALITY PROTEIN: polyribonucleotide nucleotidyltransferase 1, mitochondrial [K00962; EC 2.7.7.8]
- CDK1 (105581507): cyclin-dependent kinase 1 [K02087; EC 2.7.11.22, 2.7.11.23]
- CDK2 (105587320): cyclin-dependent kinase 2 isoform X1 [K02206; EC 2.7.11.22]
- MCM5 (105575784): DNA replication licensing factor MCM5 [K02209; EC 5.6.2.3]
- MCM7 (105584420): DNA replication licensing factor MCM7 isoform X1 [K02210; EC 5.6.2.3]
- MCM4 (105592464): DNA replication licensing factor MCM4 [K02212; EC 5.6.2.3]
- CHEK1 (105582604): serine/threonine-protein kinase Chk1 isoform X1 [K02216; EC 2.7.11.1]
- 105595326: LOW QUALITY PROTEIN: DNA polymerase delta catalytic subunit-like [K02327; EC 2.7.7.7]
- POLD2 (105596913): DNA polymerase delta subunit 2 [K02328]
- MCM2 (105585881): DNA replication licensing factor MCM2 [K02540; EC 5.6.2.3]
- MCM3 (105590478): DNA replication licensing factor MCM3 isoform X1 [K02541; EC 5.6.2.3]
- MCM6 (105590353): DNA replication licensing factor MCM6 isoform X1 [K02542; EC 5.6.2.3]
- RAD1 (105583413): cell cycle checkpoint protein RAD1 isoform X1 [K02830; EC 3.1.11.2]
- SSBP1 (105589682): single-strand DNA-binding protein [K03111]
- TOP3A (105598225): DNA topoisomerase 3-alpha [K03165; EC 5.6.2.1]
- TOP3B (105598232): DNA topoisomerase 3-beta-1 isoform X1 [K03165; EC 5.6.2.1]
- POLD3 (105578745): DNA polymerase delta subunit 3 [K03504]
- POLD4 (105577358): DNA polymerase delta subunit 4 [K03505]
- TP53 (105582225): cellular tumor antigen p53 isoform X1 [K04451]
- RAD51 (105574264): DNA repair protein RAD51 homolog 1 [K04482]
- ATM (105588729): serine-protein kinase ATM isoform X1 [K04728; EC 2.7.11.1]
- ATR (105586452): serine/threonine-protein kinase ATR [K06640; EC 2.7.11.1]
- CHEK2 (105575682): serine/threonine-protein kinase Chk2 isoform X1 [K06641; EC 2.7.11.1]
- RAD17 (105599289): cell cycle checkpoint protein [K06662]
- RPA1 (105584661): replication factor A1 [K07466]
- MLH1 (105573925): DNA mismatch repair protein MLH1 [K08734]
- BRCA2 (105587897): breast cancer type 2 susceptibility protein isoform X1 [K08775]
- MUS81 (105577418): crossover junction endonuclease MUS81 [K08991; EC 3.1.22.-]
- SLX4 (105572089): structure-specific endonuclease subunit SLX4 isoform X1 [K10484]
- UBE2N (105573388): ubiquitin-conjugating enzyme E2 N [K10580; EC 2.3.2.23]
- 105581097: ubiquitin-conjugating enzyme E2 N [K10580; EC 2.3.2.23]
- 105583935: ubiquitin-conjugating enzyme E2 N-like [K10580; EC 2.3.2.23]
- 105587656: ubiquitin-conjugating enzyme E2 N-like [K10580; EC 2.3.2.23]
- 105595577: ubiquitin-conjugating enzyme E2 N-like [K10580; EC 2.3.2.23]
- 105597804: ubiquitin-conjugating enzyme E2 N-like [K10580; EC 2.3.2.23]
- 105598099: ubiquitin-conjugating enzyme E2 N-like [K10580; EC 2.3.2.23]
- HERC2 (105593011): E3 ubiquitin-protein ligase HERC2 [K10595; EC 2.3.2.26]
- BRCA1 (105579705): breast cancer type 1 susceptibility protein isoform X1 [K10605; EC 2.3.2.27]
- RAD18 (105585742): E3 ubiquitin-protein ligase RAD18 isoform X1 [K10627; EC 2.3.2.27]
- RNF8 (105592388): E3 ubiquitin-protein ligase RNF8 isoform X1 [K10667; EC 2.3.2.27]
- BARD1 (105580151): BRCA1-associated RING domain protein 1 isoform X1 [K10683]
- 105581053: ubiquitin-conjugating enzyme E2 variant [K10704]
- UBE2V1 (105585398): ubiquitin-conjugating enzyme E2 variant [K10704]
- UBE2V2 (105592463): ubiquitin-conjugating enzyme E2 variant [K10704]
- 105598590: ubiquitin-conjugating enzyme E2 variant [K10704]
- TOPBP1 (105586431): topoisomerase (DNA) II binding protein 1 [K10728]
- RECQL4 (105581258): ATP-dependent DNA helicase Q4 isoform X1 [K10730; EC 5.6.2.4]
- RPA2 (105594890): replication factor A2 [K10739]
- RPA3 (105592221): replication factor A3 [K10740]
- RPA4 (105592065): replication factor A4 [K10741]
- DNA2 (105597240): LOW QUALITY PROTEIN: DNA replication ATP-dependent helicase/nuclease DNA2 [K10742; EC 5.6.2.3, 3.1.-.-]
- EXO1 (105574933): exonuclease 1 [K10746; EC 3.1.-.-]
- LIG1 (105595224): DNA ligase 1 isoform X1 [K10747; EC 6.5.1.1, 6.5.1.6, 6.5.1.7]
- MRE11 (105594143): double-strand break repair protein MRE11 [K10865]
- 105599742: DNA repair protein RAD50 [K10866; EC 3.6.-.-]
- NBN (105572867): nibrin [K10867]
- RAD51B (105582869): RAD51-like protein 1 [K10869]
- RAD51C (105583324): RAD51-like protein 2 [K10870]
- RAD51D (105589358): RAD51-like protein 3 [K10871]
- RAD52 (105582947): DNA repair and recombination protein RAD52 [K10873]
- RAD54L (105594570): DNA repair and recombination protein RAD54 and RAD54-like protein [K10875; EC 5.6.2.-]
- RAD54B (105586487): DNA repair and recombination protein RAD54B [K10877; EC 5.6.2.-]
- XRCC2 (105584767): DNA-repair protein XRCC2 [K10879]
- XRCC3 (105596748): DNA-repair protein XRCC3 [K10880]
- SEM1 (105592205): 26S proteasome complex subunit DSS1 isoform X1 [K10881]
- FANCM (105598174): fanconi anemia group M protein [K10896]
- PALB2 (105586131): partner and localizer of BRCA2 [K10897]
- WRN (105579125): Werner syndrome ATP-dependent helicase isoform X1 [K10900; EC 5.6.2.4]
- BLM (105601192): Bloom syndrome protein isoform X1 [K10901; EC 5.6.2.4]
- RECQL5 (105577724): ATP-dependent DNA helicase Q5 isoform X1 [K10902; EC 5.6.2.4]
- HUS1 (105588301): HUS1 checkpoint protein [K10903]
- ATRIP (105573655): ATR interacting protein [K10905]
- RMI1 (105584236): RecQ-mediated genome instability protein 1 [K10990]
- RAD9A (105577360): cell cycle checkpoint control protein RAD9A isoform X1 [K10994; EC 3.1.11.2]
- RTEL1 (105592306): regulator of telomere elongation helicase 1 isoform X1 [K11136; EC 5.6.2.3]
- 105572092: histone H2A.Z-like [K11251]
- 105572636: histone H2A type 1-A [K11251]
- 105572649: histone H2A type 1 [K11251]
- 105572659: histone H2A type 1-C [K11251]
- 105572669: histone H2A type 1 [K11251]
- 105572674: histone H2A type 1-D [K11251]
- 105573760: histone H2A-Bbd type 2/3 [K11251]
- 105582501: histone H2AX [K11251]
- 105585119: histone H2A.J [K11251]
- 105590173: histone H2A type 2-C [K11251]
- 105590174: histone H2A type 2-B [K11251]
- 105592902: histone H2A type 2-A [K11251]
- 105593168: histone H2A type 1 [K11251]
- 105593171: histone H2A type 1 [K11251]
- 105593175: histone H2A type 1-H-like [K11251]
- 105593178: histone H2A type 1 [K11251]
- 105593180: histone H2A type 1-J [K11251]
- 105593193: histone H2A type 1-H [K11251]
- 105593196: histone H2A type 1 [K11251]
- 105596899: histone H2A.V isoform X1 [K11251]
- 105597270: core histone macro-H2A.2 [K11251]
- 105597695: histone H2A type 3 [K11251]
- 105599793: core histone macro-H2A.1 isoform X1 [K11251]
- PDS5A (105584838): sister chromatid cohesion protein PDS5 [K11267]
- PDS5B (105587940): sister chromatid cohesion protein PDS5 [K11267]
- H1-2 (105572653): histone H1.2 [K11275]
- H1-4 (105572660): histone H1.4 [K11275]
- 105585853: histone H1x [K11275]
- BRCC3 (105573757): lys-63-specific deubiquitinase BRCC36 isoform X1 [K11864; EC 3.4.19.-]
- BABAM2 (105578441): BRCA1-A complex subunit BRE isoform X1 [K12173]
- SLX1A (105598806): structure-specific endonuclease subunit SLX1 [K15078; EC 3.6.1.-]
- PIF1 (105601020): ATP-dependent DNA helicase PIF1 [K15255; EC 5.6.2.3]
- GEN1 (105578596): holliday junction resolvase GEN1/YEN1 [K15338; EC 3.1.-.-]
- BRIP1 (105583344): Fanconi anemia group J protein isoform X1 [K15362; EC 5.6.2.3]
- RMI2 (105572179): RecQ-mediated genome instability protein 2 [K15365]
- PIAS4 (105591798): E3 SUMO-protein ligase PIAS4 isoform X1 [K16065; EC 2.3.2.27]
- 105571810: synaptonemal complex protein 3 [K19528]
- SYCP3 (105573315): synaptonemal complex protein 3 [K19528]
- RBBP8 (105583983): DNA endonuclease RBBP8 [K20773; EC 3.1.-.-]
- ABRAXAS1 (105576791): BRCA1-A complex subunit Abraxas [K20774]
- 105581714: BRCA1-A complex subunit RAP80 isoform X1 [K20775]
- BABAM1 (105601659): BRISC and BRCA1-A complex member 1 isoform X1 [K20776]
- RNF168 (105575126): E3 ubiquitin-protein ligase RNF168 [K20779; EC 2.3.2.31]
- MDC1 (105600023): mediator of DNA damage checkpoint protein 1 [K20780]
- TP53BP1 (105574244): tumor suppressor p53-binding protein 1 [K20915]
- NSMCE2 (105598692): E3 SUMO-protein ligase NSE2 isoform X1 [K22756; EC 2.3.2.-]
- FIGNL1 (105588287): fidgetin-like protein 1 [K22766; EC 5.6.2.-]
- SMC5 (105584159): structural maintenance of chromosomes protein 5 [K22803]
- SMC6 (105578598): structural maintenance of chromosomes protein 6 [K22804]
- SPIDR (105592468): DNA repair-scaffolding protein [K22806]
- NSMCE1 (105598453): non-structural maintenance of chromosomes element 1 homolog isoform X1 [K22817; EC 2.3.2.27]
- 105573510: non-structural maintenance of chromosomes element 3 [K22823]
- NSMCE3 (105597526): non-structural maintenance of chromosomes element 3 [K22823]
- NSMCE4A (105578055): non-structural maintenance of chromosomes element 4 [K22825]
- ZSWIM7 (105571938): zinc finger SWIM domain-containing protein 7 [K25770]
